Organism: Sandaracinobacteroides saxicola. Proteins placed by automatic annotation (unreviewed entries).

Sub-pathway: GDP-L-fucose from GDP-alpha-D-mannose
Step 2 of 2: GDP-L-fucose synthase (EC 1.1.1.271). Genes: fcl (H3309_04525, A0A7G5IMD3)
  GDP-beta-L-fucose + NADP(+) = GDP-4-dehydro-alpha-D-rhamnose + NADPH + H(+) [RHEA:18885]

Pathway: GDP-L-fucose biosynthesis via de novo pathway (nucleotide-sugar biosynthesis) in Sandaracinobacteroides saxicola.
